A KEGG organism pathway
Organism: Sulfobacillus thermotolerans (Prokaryotes > Bacteria > Clostridia > Sulfobacillus)
Projected from a reference pathway through KEGG orthologs, so not all of it need apply to this organism.

Genes:
  BXT84_01535: transcription-repair coupling factor [K03723; EC 5.6.2.4]
  BXT84_08165: excinuclease ABC subunit
  BXT84_08160: excinuclease ABC subunit
  BXT84_08170: excinuclease ABC subunit

This pathway is Nucleotide excision repair - Sulfobacillus thermotolerans.
KEGG pathway sthr03420
Class: Genetic Information Processing > Replication and repair
